One subsystem of Photobacterium_phosphoreum_S17_bc13__testmultiplegenomes.RAST.fbamodel (TheMEMOLab/SalmonMicrobialGenomeAtlas_SMGA), a genome-scale metabolic model of Photobacterium phosphoreum: 11 reactions and 11 genes.
The model file names no subsystems; reactions are grouped by the subsystem or pathway that their identifiers have in BiGG, VMH, KEGG or MetaCyc, so a group may be only a fragment of its pathway.

1. (S)-malate:NAD+ oxidoreductase, EC 1.1.1.299, 1.1.1.37
   NAD + L-Malate <-> NADH + Oxaloacetate + H+  (cytosol_0)
   Genes: Photobacterium_phosphoreum_S17_bc13__testmultiplegenomes.RAST.CDS.2349

2. acetyl CoA oxaloacetate C acetyltransferase thioester hydrolysing, EC 2.3.3.1, 2.3.3.16, 2.3.3.3
   H2O + Acetyl-CoA + Oxaloacetate -> CoA + H+ + Citrate  (cytosol_0)
   Genes: Photobacterium_phosphoreum_S17_bc13__testmultiplegenomes.RAST.CDS.2917

3. citrate hydro lyase cis aconitate forming, EC 4.2.1.3, 4.2.1.4
   Citrate <-> H2O + cis-Aconitate  (cytosol_0)
   Genes: Photobacterium_phosphoreum_S17_bc13__testmultiplegenomes.RAST.CDS.1636

4. isocitrate hydro lyase cis aconitate forming, EC 4.2.1.3
   Isocitrate <-> H2O + cis-Aconitate  (cytosol_0)
   Genes: Photobacterium_phosphoreum_S17_bc13__testmultiplegenomes.RAST.CDS.1636

5. Succinate:CoA ligase (ADP-forming), EC 6.2.1.5
   ATP + CoA + Succinate <-> ADP + Phosphate + Succinyl-CoA  (cytosol_0)
   Genes: Photobacterium_phosphoreum_S17_bc13__testmultiplegenomes.RAST.CDS.2927 and Photobacterium_phosphoreum_S17_bc13__testmultiplegenomes.RAST.CDS.2926

6. succinyl-CoA:enzyme N6-(dihydrolipoyl)lysine S-succinyltransferase, EC 2.3.1.61
   Succinyl-CoA + Dihydrolipoamide <-> CoA + S-Succinyldihydrolipoamide  (cytosol_0)
   Genes: Photobacterium_phosphoreum_S17_bc13__testmultiplegenomes.RAST.CDS.2925 or Photobacterium_phosphoreum_S17_bc13__testmultiplegenomes.RAST.CDS.2924

7. 3-Carboxy-1-hydroxypropyl-ThPP:lipoamde, EC 1.2.4.2
   Lipoamide + 3-Carboxy-1-hydroxypropyl-ThPP <-> TPP + S-Succinyldihydrolipoamide  (cytosol_0)
   Genes: Photobacterium_phosphoreum_S17_bc13__testmultiplegenomes.RAST.CDS.2923

8. 2-Oxoglutarate:Thiamin diphosphate 2-oxidoreductase(decarboxylating, EC 1.2.4.2
   2-Oxoglutarate + TPP + H+ -> CO2 + 3-Carboxy-1-hydroxypropyl-ThPP  (cytosol_0)
   Genes: Photobacterium_phosphoreum_S17_bc13__testmultiplegenomes.RAST.CDS.2923

9. S malate hydro lyase fumarate forming, EC 4.2.1.2
   L-Malate <-> H2O + Fumarate  (cytosol_0)
   Genes: Photobacterium_phosphoreum_S17_bc13__testmultiplegenomes.RAST.CDS.3572 or Photobacterium_phosphoreum_S17_bc13__testmultiplegenomes.RAST.CDS.43

10. Isocitrate:NADP+ oxidoreductase (decarboxylating), EC 1.1.1.42
   NADP + Isocitrate <-> NADPH + H+ + Oxalosuccinate  (cytosol_0)
   Genes: Photobacterium_phosphoreum_S17_bc13__testmultiplegenomes.RAST.CDS.1090

11. oxalosuccinate carboxy lyase 2 oxoglutarate forming, EC 1.1.1.42, 4.1.1.-
   H+ + Oxalosuccinate -> CO2 + 2-Oxoglutarate  (cytosol_0)
   Genes: Photobacterium_phosphoreum_S17_bc13__testmultiplegenomes.RAST.CDS.1090

Subsystem: Citrate cycle (TCA cycle)